Organism: Trochodendron aralioides
Source: MapMan bin assignment (PLAZA 5.0)

Genes assigned to this bin (1):
- TAR171G0004

MapMan bin: Redox homeostasis > ascorbate-based redox regulation > ascorbate metabolism > L-galactose biosynthesis pathway > L-galactono-1,4-lactone dehydrogenase (GLDH)
Identifier: 10.5.6.1.8
Parent bin: Redox homeostasis > ascorbate-based redox regulation > ascorbate metabolism > L-galactose biosynthesis pathway
